Photosynthesis > photophosphorylation > photosystem II > PS-II complex > component PsbY
Sequoiadendron giganteum, MapMan bin assignment (PLAZA 5.0)

Identifier: 1.1.1.2.13
Parent bin: Photosynthesis > photophosphorylation > photosystem II > PS-II complex

Genes assigned to this bin (1):
- SEGI_41357
